Glycerophospholipid metabolism in Pseudomonas mangiferae

Class: Membrane lipid metabolism. Proteins placed by automatic annotation (unreviewed entries).

Member: glycerol-3-phosphate dehydrogenase [NAD(P)(+)] (EC 1.1.1.94); glycerol-3-phosphate dehydrogenase (NAD(+)) (EC 1.1.1.8). Genes: gpsA (FM069_12345, A0A553GXV8)
  sn-glycerol 3-phosphate + NAD(+) = dihydroxyacetone phosphate + NADH + H(+) [RHEA:11092]
  sn-glycerol 3-phosphate + NADP(+) = dihydroxyacetone phosphate + NADPH + H(+) [RHEA:11096]
